MapMan bin: Cell cycle organisation > mitosis and meiosis > chromatin condensation > condensin I complex > component CAP-H
Species: Cardamine hirsuta
Database: MapMan bin assignment (PLAZA 5.0)
Identifier: 13.3.1.2.3
Parent bin: Cell cycle organisation > mitosis and meiosis > chromatin condensation > condensin I complex

Genes assigned to this bin (1):
- CARHR126440
